RNA processing > organelle machinery > pre-mRNA splicing
Magnolia biondii, MapMan bin assignment (PLAZA 5.0)

Identifier: 16.11.4
Parent bin: RNA processing > organelle machinery
Child terms with annotated genes: RNA processing > organelle machinery > pre-mRNA splicing > plastidial RNA splicing (18); RNA processing > organelle machinery > pre-mRNA splicing > mitochondrial RNA splicing (19)

RNA processing > organelle machinery > pre-mRNA splicing > plastidial RNA splicing (18):
- MBI02_g35316_MAGBIO
- MBI04_g27066_MAGBIO
- MBI04_g31735_MAGBIO
- MBI04_g39241_MAGBIO
- MBI04_g41988_MAGBIO
- MBI04_g42035_MAGBIO
- MBI07_g06195_MAGBIO
- MBI07_g45741_MAGBIO
- MBI09_g15240_MAGBIO
- MBI09_g36996_MAGBIO
- MBI13_g34303_MAGBIO
- MBI14_g15140_MAGBIO
- MBI15_g12637_MAGBIO
- MBI16_g14339_MAGBIO
- MBI16_g42518_MAGBIO
- MBI18_g28941_MAGBIO
- MBI19_g10811_MAGBIO
- MBI19_g32719_MAGBIO

RNA processing > organelle machinery > pre-mRNA splicing > mitochondrial RNA splicing (19):
- MBI02_g13010_MAGBIO
- MBI02_g25820_MAGBIO
- MBI15_g16775_MAGBIO
- MBI02_g41579_MAGBIO
- MBI17_g24556_MAGBIO
- MBI07_g26352_MAGBIO
- MBI14_g19444_MAGBIO
- MBI16_g05784_MAGBIO
- MBI06_g25716_MAGBIO
- MBI02_g05005_MAGBIO
- MBI15_g18195_MAGBIO
- MBI18_g28218_MAGBIO
- MBI14_g08138_MAGBIO
- MBI04_g06993_MAGBIO
- MBI06_g24648_MAGBIO
- MBI04_g29831_MAGBIO
- MBI03_g18671_MAGBIO
- MBI02_g13017_MAGBIO
- MBI04_g22013_MAGBIO
